# Stard10
Organism: Rattus norvegicus (translated from human by orthology)
Identifier: Q5BJN1

Regulation collected from pathway and interaction resources:
- Phosphorylation at Ser283 by Csnk2a2 [SIGNOR; PMID 17561512]; Csnk2a1 [HPRD, PhosphoSite, SIGNOR, phosphoELM; PMID 17561512]